# Glycosaminoglycan biosynthesis - keratan sulfate - Pecten maximus (king scallop)
KEGG pathway pmax00533
Organism: Pecten maximus (king scallop) (Eukaryotes > Animals > other Protostomes > Mollusks)
Derived from the reference map by orthology, which does not show that the pathway is active here.
Class: Metabolism > Glycan biosynthesis and metabolism

Keratan sulfate (KS) is a glycosaminoglycan with the basic disaccharide unit of N-acetyllactosamine, Gal(b1-4)GlcNAc(b1-3), with sulfate esters at C-6 of GlcNAc and Gal residues. There are two types of KS distinguished by the protein linkage: type I for N-linked via the N-glycan core structure and type II for O-linked via the O-glycan core 2 structure.

Genes
117323471: glycoprotein 6-alpha-L-fucosyltransferase [K00717; EC 2.4.1.68]
117331149: carbohydrate sulfotransferase 1-like [K01022; EC 2.8.2.21]
117332315: carbohydrate sulfotransferase 1-like [K01022; EC 2.8.2.21]
117341653: carbohydrate sulfotransferase 1-like [K01022; EC 2.8.2.21]
117324455: beta-1,4-galactosyltransferase 2-like [K07966; EC 2.4.1.22, 2.4.1.90, 2.4.1.38, 2.4.1.-]
117344964: beta-1,4-N-acetylgalactosaminyltransferase bre-4-like [K07966; EC 2.4.1.22, 2.4.1.90, 2.4.1.38, 2.4.1.-]
117345202: beta-1,4-galactosyltransferase 2 [K07967; EC 2.4.1.22, 2.4.1.90, 2.4.1.38, 2.4.1.-]
117343630: beta-1,4-galactosyltransferase 3 [K07968; EC 2.4.1.90, 2.4.1.38, 2.4.1.-]
117342312: beta-1,3-N-acetylglucosaminyltransferase 7 [K09664; EC 2.4.1.-]
117331195: carbohydrate sulfotransferase 1-like [K09671; EC 2.8.2.-]
117341655: carbohydrate sulfotransferase 1-like isoform X1 [K09671; EC 2.8.2.-]
